Proteasomal Pup-dependent pathway in Saccharothrix violaceirubra

Class: Protein degradation. Proteins placed by automatic annotation (unreviewed entries).

Other members. Genes: prcA (F4559_002346, A0A7W7T1S0), pafA (F4559_002348, A0A7W7T1U0), prcB (F4559_002345, A0A7W7T1V5), pup (F4559_002344, A0A7W7WV70)
